AGORA2 Klebsiella pneumoniae ERR2221121: CoA synthesis
Organism: Klebsiella pneumoniae ERR2221121
11 reactions and 12 genes.
Reactions are grouped by the subsystem they have in other AGORA2 strains.

1. 3-methyl-2-oxobutanoate hydroxymethyltransferase, EC 2.1.2.11
   3-methyl-2-oxobutanoate + H2O + 5,10-Methylenetetrahydrofolate → 2-Dehydropantoate + 5,6,7,8-Tetrahydrofolate  (cytoplasm)
   Genes: ERR2221121.contigs.RAST.CDS.1993

2. 2 dehydropantoate 2 reductase, EC 1.1.1.169
   2-Dehydropantoate + H+ + NADPH ⇌ NADP+ + (R)-Pantoate  (cytoplasm)
   Genes: ERR2221121.contigs.RAST.CDS.1823 or ERR2221121.contigs.RAST.CDS.5048 or ERR2221121.contigs.RAST.CDS.3911 or ERR2221121.contigs.RAST.CDS.2431

3. pantothenate synthase, EC 6.3.2.1
   beta-alanine + ATP + (R)-Pantoate → AMP + H+ + (R)-Pantothenate + Diphosphate  (cytoplasm)
   Genes: ERR2221121.contigs.RAST.CDS.1992

4. Pantothenate Kinase, EC 2.7.1.33
   ATP + (R)-Pantothenate → D-4-Phosphopantothenate + ADP + H+  (cytoplasm)
   Genes: ERR2221121.contigs.RAST.CDS.324

5. Phosphopantothenate-Cysteine Ligase, EC 6.3.2.-, 6.3.2.5
   D-4-Phosphopantothenate + ATP + L-cysteine → N-((R)-4-Phosphopantothenoyl)-L-cysteine + AMP + H+ + Diphosphate  (cytoplasm)
   Genes: ERR2221121.contigs.RAST.CDS.4386

6. Phosphopantothenoylcysteine Decarboxylase, EC 4.1.1.36
   N-((R)-4-Phosphopantothenoyl)-L-cysteine + H+ → CO2 + Pantetheine 4-phosphate  (cytoplasm)
   Genes: ERR2221121.contigs.RAST.CDS.4386 and ERR2221121.contigs.RAST.CDS.4386

7. Phosphopantetheine Adenylyltransferase (Ec 2.7.7.3)
   ATP + H+ + Pantetheine 4-phosphate → Dephospho-CoA + Diphosphate  (cytoplasm)
   Genes: ERR2221121.contigs.RAST.CDS.4381

8. Dephospho Coenzyme A Kinase, EC 2.7.1.24
   ATP + Dephospho-CoA → ADP + CoA + H+  (cytoplasm)
   Genes: ERR2221121.contigs.RAST.CDS.1954

9. (R)-4-Phosphopantothenate:L-Cysteine Ligase Ec:6.3.2.5
   D-4-Phosphopantothenate + CTP + L-cysteine → N-((R)-4-Phosphopantothenoyl)-L-cysteine + CMP + H+ + Diphosphate  (cytoplasm)
   Genes: ERR2221121.contigs.RAST.CDS.4386

10. acyl-carrier protein synthase, EC 2.7.8.7
   apoprotein + CoA → acyl carrier protein + H+ + adenosine 3,5-bismonophosphate(4-)  (cytoplasm)
   Genes: ERR2221121.contigs.RAST.CDS.5508

11. [acyl-carrier-protein] phosphodiesterase, EC 3.1.4.14
   acyl carrier protein + H2O → apoprotein + H+ + Pantetheine 4-phosphate  (cytoplasm)
   Genes: ERR2221121.contigs.RAST.CDS.2456

Genes: ERR2221121.contigs.RAST.CDS.5508, ERR2221121.contigs.RAST.CDS.2456, ERR2221121.contigs.RAST.CDS.1954, ERR2221121.contigs.RAST.CDS.1823, ERR2221121.contigs.RAST.CDS.5048, ERR2221121.contigs.RAST.CDS.3911, ERR2221121.contigs.RAST.CDS.2431, ERR2221121.contigs.RAST.CDS.1993, ERR2221121.contigs.RAST.CDS.1992, ERR2221121.contigs.RAST.CDS.324, ERR2221121.contigs.RAST.CDS.4386, ERR2221121.contigs.RAST.CDS.4381